Pathway: Porphyrin metabolism - Serpula lacrymans
KEGG pathway sla00860
Organism: Serpula lacrymans (Eukaryotes > Fungi > Basidiomycetes > Agaricomycetes)
Genes are placed on KEGG's reference pathway by orthology. The organism may not use every step.
Only part of this genome's gene assignments is listed here.
Class: Metabolism > Metabolism of cofactors and vitamins

Porphyrins are a group of chemical compounds with the backbone ring structure consisting of four linked pyrrole units. Metal complexes of porphyrins, as well as those of corrinoids with the one-carbon shorter ring structure, play important biological roles. They include iron-containing heme, magnesium-containing chlorophyll, nickel-containing coenzyme F430 and cobalt-containing cobamide (such as vitamin B12 coenzyme) as shown in this map.

Heme biosynthesis, animals and fungi, glycine => heme (module M00868, complete in this genome)
1. Glycine => 5-Aminolevulinate. Succinyl-CoA + Glycine <=> 5-Aminolevulinate + CoA + CO2 (R00830, EC 2.3.1.37). Catalysed by 5-aminolevulinate synthase: SERLADRAFT_435088.
2. 5-Aminolevulinate => Porphobilinogen. 2 5-Aminolevulinate <=> Porphobilinogen + 2 H2O (R00036, EC 4.2.1.24). Catalysed by porphobilinogen synthase: SERLADRAFT_465567.
3. Porphobilinogen => Hydroxymethylbilane. 4 Porphobilinogen + H2O <=> Hydroxymethylbilane + 4 Ammonia (R00084, EC 2.5.1.61). Catalysed by hydroxymethylbilane synthase: SERLADRAFT_363902.
4. Hydroxymethylbilane => Uroporphyrinogen III. Hydroxymethylbilane <=> Uroporphyrinogen III + H2O (R03165, EC 4.2.1.75). Catalysed by uroporphyrinogen-III synthase: SERLADRAFT_366359.
5. Uroporphyrinogen III => Coproporphyrinogen III. Uroporphyrinogen III <=> Coproporphyrinogen III + 4 CO2 (R03197, EC 4.1.1.37). Catalysed by uroporphyrinogen decarboxylase: SERLADRAFT_360097.
6. Coproporphyrinogen III => Protoporphyrinogen IX. Coproporphyrinogen III + Oxygen <=> Protoporphyrinogen IX + 2 CO2 + 2 H2O (R03220, EC 1.3.3.3). Catalysed by coproporphyrinogen III oxidase: SERLADRAFT_469284.
7. Protoporphyrinogen IX => Protoporphyrin. Protoporphyrinogen IX + 3 Oxygen <=> Protoporphyrin + 3 Hydrogen peroxide (R03222, EC 1.3.3.4). Catalysed by protoporphyrinogen/coproporphyrinogen III oxidase: SERLADRAFT_445600.
8. Protoporphyrin => Heme. Protoporphyrin + Fe2+ <=> Heme + 2 H+ (R00310, EC 4.98.1.1). Catalysed by protoporphyrin/coproporphyrin ferrochelatase: SERLADRAFT_368821.

Siroheme biosynthesis, glutamyl-tRNA => siroheme (module M00846, partly present)
1. L-Glutamyl-tRNA(Glu) => (S)-4-Amino-5-oxopentanoate. Reaction R04109.
2. (S)-4-Amino-5-oxopentanoate => 5-Aminolevulinate. Reaction R02272.
3. 5-Aminolevulinate => Porphobilinogen. Reaction R00036 (SERLADRAFT_465567), as in step 2 of module M00868.
4. Porphobilinogen => Hydroxymethylbilane. Reaction R00084 (SERLADRAFT_363902), as in step 3 of module M00868.
5. Hydroxymethylbilane => Uroporphyrinogen III. Reaction R03165 (SERLADRAFT_366359), as in step 4 of module M00868.
6. Uroporphyrinogen III => Precorrin 2. 2 S-Adenosyl-L-methionine + Uroporphyrinogen III <=> 2 S-Adenosyl-L-homocysteine + Precorrin 2 (R03194, EC 2.1.1.107). Catalysed by uroporphyrin-III C-methyltransferase: SERLADRAFT_456104.
7. Precorrin 2 => Sirohydrochlorin. Precorrin 2 + NAD+ <=> Sirohydrochlorin + NADH + H+ (R03947, EC 1.3.1.76). Catalysed by precorrin-2 dehydrogenase / sirohydrochlorin ferrochelatase: SERLADRAFT_474462.
8. Sirohydrochlorin => Siroheme. Siroheme + 2 H+ <=> Fe2+ + Sirohydrochlorin (R02864, EC 4.99.1.4). Catalysed by precorrin-2 dehydrogenase / sirohydrochlorin ferrochelatase: SERLADRAFT_474462.

Heme biosynthesis, bacteria, glutamyl-tRNA => coproporphyrin III => heme (module M00926, partly present)
1. L-Glutamyl-tRNA(Glu) => (S)-4-Amino-5-oxopentanoate. Reaction R04109.
2. (S)-4-Amino-5-oxopentanoate => 5-Aminolevulinate. Reaction R02272.
3. 5-Aminolevulinate => Porphobilinogen. Reaction R00036 (SERLADRAFT_465567), as in step 2 of module M00868.
4. Porphobilinogen => Hydroxymethylbilane. Reaction R00084 (SERLADRAFT_363902), as in step 3 of module M00868.
5. Hydroxymethylbilane => Uroporphyrinogen III. Reaction R03165 (SERLADRAFT_366359), as in step 4 of module M00868.
6. Uroporphyrinogen III => Coproporphyrinogen III. Reaction R03197 (SERLADRAFT_360097), as in step 5 of module M00868.
7. Coproporphyrinogen III => Coproporphyrin III. Coproporphyrinogen III + 3 Oxygen <=> Coproporphyrin III + 3 Hydrogen peroxide (R04178, EC 1.3.3.15). Catalysed by protoporphyrinogen/coproporphyrinogen III oxidase: SERLADRAFT_445600.
8. Coproporphyrin III => Fe-coproporphyrin III. Fe-coproporphyrin III + 2 H+ <=> Coproporphyrin III + Fe2+ (R11329, EC 4.99.1.9). Catalysed by protoporphyrin/coproporphyrin ferrochelatase: SERLADRAFT_368821.
9. Fe-coproporphyrin III => Heme. Reaction R11522.

Further reactions
* L-Glutamate => L-Glutamyl-tRNA(Glu). tRNA(Glu) + L-Glutamate + ATP <=> L-Glutamyl-tRNA(Glu) + Diphosphate + AMP (R05578, EC 6.1.1.17). Catalysed by glutamyl-tRNA synthetase: SERLADRAFT_452244, SERLADRAFT_453600.
* Uroporphyrinogen I => Coproporphyrinogen I. Uroporphyrinogen I <=> Coproporphyrinogen I + 4 CO2 (R04972, EC 4.1.1.37). Catalysed by uroporphyrinogen decarboxylase: SERLADRAFT_360097.
* Fe2+ => Fe3+. Oxygen + 4 Fe2+ + 4 H+ <=> 4 Fe3+ + 2 H2O (R00078, EC 1.16.3.1). Catalysed by frataxin: SERLADRAFT_414631.
* Heme => Cytochrome c. Cytochrome c <=> Apocytochrome c + Heme (R02480, EC 4.4.1.17). Catalysed by cytochrome c heme-lyase: SERLADRAFT_351042, SERLADRAFT_472834.
* Heme => Heme O. Heme + H2O + trans,trans-Farnesyl diphosphate <=> Heme O + Diphosphate (R07411, EC 2.5.1.141). Catalysed by heme o synthase: SERLADRAFT_361588.
* Heme O => Heme A. Heme O + H2O + 2 Acceptor <=> Heme A + 2 Reduced acceptor (R07412, EC 1.17.99.9). Catalysed by heme a synthase: SERLADRAFT_460287.
* Heme => Biliverdin + Fe2+. Heme + 6 Reduced ferredoxin + 3 Oxygen + 6 H+ <=> Biliverdin + Fe2+ + CO + 6 Oxidized ferredoxin + 3 H2O (R11579, EC 1.14.15.20). Catalysed by heme oxygenase (biliverdin-producing, ferredoxin): SERLADRAFT_392969.

Modules complete in this genome
* Heme biosynthesis, animals and fungi, glycine => heme (M00868)
